Pathway: Riboflavin metabolism - Desulfovibrio desulfuricans ATCC 27774
KEGG pathway dds00740
Organism: Desulfovibrio desulfuricans ATCC 27774 (Prokaryotes > Bacteria > Thermodesulfobacteriota > Desulfovibrio)
The steps and any description are KEGG's general ones. This genome's genes are matched to them by orthology.
Class: Metabolism > Metabolism of cofactors and vitamins

## Riboflavin biosynthesis, plants and bacteria, GTP => riboflavin/FMN/FAD (module M00125, partly present)
(1) GTP => 2,5-Diamino-6-(5-phospho-D-ribosylamino)pyrimidin-4(3H)-one. GTP + 4 H2O <=> Formate + 2,5-Diamino-6-(5-phospho-D-ribosylamino)pyrimidin-4(3H)-one + 2 Orthophosphate (R00425, EC 3.5.4.25). Catalysed by 3,4-dihydroxy 2-butanone 4-phosphate synthase / GTP cyclohydrolase II: Ddes_2136.
(2) 2,5-Diamino-6-(5-phospho-D-ribosylamino)pyrimidin-4(3H)-one => 5-Amino-6-(5'-phosphoribosylamino)uracil. 2,5-Diamino-6-(5-phospho-D-ribosylamino)pyrimidin-4(3H)-one + H2O <=> 5-Amino-6-(5'-phosphoribosylamino)uracil + Ammonia (R03459, EC 3.5.4.26). Catalysed by diaminohydroxyphosphoribosylaminopyrimidine deaminase / 5-amino-6-(5-phosphoribosylamino)uracil reductase: Ddes_1619.
(3) 5-Amino-6-(5'-phosphoribosylamino)uracil => 5-Amino-6-(5'-phospho-D-ribitylamino)uracil. 5-Amino-6-(5'-phospho-D-ribitylamino)uracil + NADP+ <=> 5-Amino-6-(5'-phosphoribosylamino)uracil + NADPH + H+ (R03458, EC 1.1.1.193). Catalysed by diaminohydroxyphosphoribosylaminopyrimidine deaminase / 5-amino-6-(5-phosphoribosylamino)uracil reductase: Ddes_1619.
(4) 5-Amino-6-(5'-phospho-D-ribitylamino)uracil => 5-Amino-6-(1-D-ribitylamino)uracil. Reaction R07280. No gene is listed for this step.
(5) New starting compound: D-Ribulose 5-phosphate => L-3,4-Dihydroxybutan-2-one 4-phosphate. D-Ribulose 5-phosphate <=> L-3,4-Dihydroxybutan-2-one 4-phosphate + Formate (R07281, EC 4.1.99.12). Catalysed by 3,4-dihydroxy 2-butanone 4-phosphate synthase: Ddes_2290; 3,4-dihydroxy 2-butanone 4-phosphate synthase / GTP cyclohydrolase II: Ddes_2136.
(6) 5-Amino-6-(1-D-ribitylamino)uracil + L-3,4-Dihydroxybutan-2-one 4-phosphate => 6,7-Dimethyl-8-(D-ribityl)lumazine. 5-Amino-6-(1-D-ribitylamino)uracil + L-3,4-Dihydroxybutan-2-one 4-phosphate <=> 6,7-Dimethyl-8-(D-ribityl)lumazine + 2 H2O + Orthophosphate (R04457, EC 2.5.1.78). Catalysed by 6,7-dimethyl-8-ribityllumazine synthase: Ddes_1621.
(7) 6,7-Dimethyl-8-(D-ribityl)lumazine => Riboflavin. 2 6,7-Dimethyl-8-(D-ribityl)lumazine <=> Riboflavin + 5-Amino-6-(1-D-ribitylamino)uracil (R00066, EC 2.5.1.9). Catalysed by riboflavin synthase: Ddes_1620.
(8) Riboflavin => FMN. ATP + Riboflavin <=> ADP + FMN (R00549, EC 2.7.1.26). Catalysed by riboflavin kinase / FMN adenylyltransferase: Ddes_0364.
(9) FMN => FAD. ATP + FMN <=> Diphosphate + FAD (R00161, EC 2.7.7.2). Catalysed by riboflavin kinase / FMN adenylyltransferase: Ddes_0364.

## Further reactions
Dimethylallyl phosphate + Reduced FMN => Prenylated FMNH2. Dimethylallyl phosphate + Reduced FMN <=> Prenylated FMNH2 + Orthophosphate (R11225, EC 2.5.1.129). Catalysed by flavin prenyltransferase: Ddes_2278.
Prenol => Dimethylallyl phosphate. Prenol + ATP <=> Dimethylallyl phosphate + ADP (R12897, EC 2.7.1.-). Catalysed by hydroxyethylthiazole kinase: Ddes_0467.
